Central Metabolism in Nocardia takedensis NBRC 100417
Subsystem of EMBL GEMs Nocardia takedensis NBRC 100417, a genome-scale metabolic model of Nocardia takedensis NBRC 100417. It holds 4 reactions and 6 genes.
The model file names no subsystems; reactions are grouped by the subsystem or pathway that their identifiers have in BiGG, VMH, KEGG or MetaCyc, so a group may be only a fragment of its pathway.

- H+ + NADPH + Succinic semialdehyde ⇌ Gamma-hydroxybutyrate + NADP+ in the cytosol. Gamma-hydroxybutyrate dehydrogenase (NADPH) (EC 1.1.1.-, 1.1.1.), encoded by WP_082393618.1.
- Butanoyl-CoA ⇌ Isobutyryl-CoA in the cytosol. Isobutyryl-CoA mutase (EC 5.4.99.13), encoded by WP_040714632.1 and WP_040714698.1.
- Myo-Inositol + NAD+ → H+ + NADH + 2-Inosose in the cytosol. Inositol 2-dehydrogenase (EC 1.1.1.18), encoded by WP_051029264.1 or WP_085999362.1.
- Acetoacetate + Succinyl-CoA → Acetoacetyl-CoA + Succinate in the cytosol. 3-oxoacid CoA-transferase (Succinyl-CoA: acetoacetate) (EC 2.8.3.5), encoded by WP_083911893.1.